A KEGG organism pathway
Organism: Nocardia sp. CS682 (Prokaryotes > Bacteria > Actinomycetota > Nocardia)
Genes are placed on KEGG's reference pathway by orthology. The organism may not use every step.

[Reactions]
* Malonyl-CoA => 3,5,7,9,11,13,15-Heptaoxo-hexadecanoyl-[acp]. 8 Malonyl-CoA + Acyl-carrier protein <=> 3,5,7,9,11,13,15-Heptaoxo-hexadecanoyl-[acp] + 8 CO2 + 8 CoA (R09258, EC 2.3.1.-). Catalysed by minimal PKS ketosynthase (KS/KS alpha): DMB37_03470; minimal PKS chain-length factor (CLF/KS beta): DMB37_03465; minimal PKS acyl carrier protein: DMB37_03460.
* 3,5,7,9,11,13,15-Heptaoxo-hexadecanoyl-[acp] <=> 7,9,12-Octaketide intermediate 1 (R09259). Catalysed by minimal PKS ketosynthase (KS/KS alpha): DMB37_03470; minimal PKS chain-length factor (CLF/KS beta): DMB37_03465; minimal PKS acyl carrier protein: DMB37_03460.
* 7,9,12-Octaketide intermediate 2 => 7,9,12-Octaketide intermediate 3. 7,9,12-Octaketide intermediate 2 <=> 7,9,12-Octaketide intermediate 3 + 2 H2O (R09265, EC 4.2.1.-). Catalysed by aromatase: DMB37_03535.
* Malonamoyl-[acyl-carrier protein] + Malonyl-CoA => 18-Carbamoyl-3,5,7,9,11,13,15,17-octaoxooctadecanoyl-[acp]. Malonamoyl-[acyl-carrier protein] + 8 Malonyl-CoA <=> 18-Carbamoyl-3,5,7,9,11,13,15,17-octaoxooctadecanoyl-[acp] + 8 CO2 + 8 CoA (R11516, EC 2.3.1.260). Catalysed by minimal PKS ketosynthase (KS/KS alpha): DMB37_03470; minimal PKS chain-length factor (CLF/KS beta): DMB37_03465; minimal PKS acyl carrier protein: DMB37_03460.
* Malonyl-CoA => 3,5,7,9,11,13,15,17,19-Nonaoxo-eicosanoyl-[acp]. 10 Malonyl-CoA + Acyl-carrier protein <=> 3,5,7,9,11,13,15,17,19-Nonaoxo-eicosanoyl-[acp] + 10 CO2 + 10 CoA (R06643, EC 2.3.1.235, 2.3.1.-). Catalysed by minimal PKS ketosynthase (KS/KS alpha): DMB37_03470; minimal PKS chain-length factor (CLF/KS beta): DMB37_03465; minimal PKS acyl carrier protein: DMB37_03460.
* Acetyl-CoA + Malonyl-CoA => 3,5,7,9,11,13,15-Heptaoxo-hexadecanoyl-[acp]. Acetyl-CoA + 7 Malonyl-CoA + Acyl-carrier protein <=> 3,5,7,9,11,13,15-Heptaoxo-hexadecanoyl-[acp] + 7 CO2 + 7 CoA (R06635, EC 2.3.1.-). Catalysed by minimal PKS ketosynthase (KS/KS alpha): DMB37_03470; minimal PKS chain-length factor (CLF/KS beta): DMB37_03465; minimal PKS acyl carrier protein: DMB37_03460.
* Butanoyl-CoA + Malonyl-CoA => 3,5,7,9,11,13,15-Heptaoxo-octadecanoyl-[acp]. Butanoyl-CoA + 7 Malonyl-CoA + Acyl-carrier protein <=> 3,5,7,9,11,13,15-Heptaoxo-octadecanoyl-[acp] + 7 CO2 + 7 CoA (R06637, EC 2.3.1.-). Catalysed by minimal PKS ketosynthase (KS/KS alpha): DMB37_03470; minimal PKS chain-length factor (CLF/KS beta): DMB37_03465; minimal PKS acyl carrier protein: DMB37_03460.
* Malonyl-CoA + Propanoyl-CoA => 3,5,7,9,11,13,15,17,19-Nonaoxo-henicosanoyl-[acp]. Propanoyl-CoA + 9 Malonyl-CoA + Acyl-carrier protein <=> 3,5,7,9,11,13,15,17,19-Nonaoxo-henicosanoyl-[acp] + 9 CO2 + 9 CoA (R06644, EC 2.3.1.-). Catalysed by minimal PKS ketosynthase (KS/KS alpha): DMB37_03470; minimal PKS chain-length factor (CLF/KS beta): DMB37_03465; minimal PKS acyl carrier protein: DMB37_03460.
* Butanoyl-CoA + Malonyl-CoA => 3,5,7,9,11,13,15,17,19-Nonaoxo-docosanoyl-[acp]. Butanoyl-CoA + 9 Malonyl-CoA + Acyl-carrier protein <=> 3,5,7,9,11,13,15,17,19-Nonaoxo-docosanoyl-[acp] + 9 CO2 + 9 CoA (R06645, EC 2.3.1.-). Catalysed by minimal PKS ketosynthase (KS/KS alpha): DMB37_03470; minimal PKS chain-length factor (CLF/KS beta): DMB37_03465; minimal PKS acyl carrier protein: DMB37_03460.

[Compounds on the reference map, across all species]
Acetyl-CoA; Malonyl-CoA; Propanoyl-CoA; Butanoyl-CoA; 3,5,7,9,11,13,15-Heptaoxo-hexadecanoyl-[acp]; 3,5,7,9,11,13,15-Heptaoxo-octadecanoyl-[acp]; 3,5,7,9,11,13,15,17,19-Nonaoxo-eicosanoyl-[acp]; 3,5,7,9,11,13,15,17,19-Nonaoxo-henicosanoyl-[acp]; 3,5,7,9,11,13,15,17,19-Nonaoxo-docosanoyl-[acp]; 18-Carbamoyl-3,5,7,9,11,13,15,17-octaoxooctadecanoyl-[acp]; C-9 Reduced nonaketamide; Nonaketamide monocyclic intermediate; 7,9,12-Octaketide intermediate 1; 7,9,12-Octaketide intermediate 2; 7,9,12-Octaketide intermediate 3; 7,9,12-Decaketide intermediate 1; 7,9,12-Decaketide intermediate 2; 7,9,12-Decaketide intermediate 3; 7,9,12-Decaketide intermediate 4; 7,9,12-Decaketide intermediate 5; 7,9,12-Decaketide intermediate 6; 7,12-Decaketide intermediate 1; 9,14-Decaketide intermediate 1; Malonamoyl-[acyl-carrier protein]

The pathway described above: Biosynthesis of type II polyketide backbone - Nocardia sp. CS682
KEGG pathway noz01056
Class: Metabolism > Metabolism of terpenoids and polyketides

[Related pathways]
* Tetracycline biosynthesis; Valine, leucine and isoleucine degradation; Pyruvate metabolism; Butanoate metabolism; Biosynthesis of type II polyketide products
